One subsystem of EMBL GEMs Deinococcus indicus DR1, a genome-scale metabolic model of Deinococcus indicus DR1: 73 reactions and 53 genes.
The model file names no subsystems; reactions are grouped by the subsystem or pathway that their identifiers have in BiGG, VMH, KEGG or MetaCyc, so a group may be only a fragment of its pathway.

reaction | equation | compartment | EC | gene rule | PMID
2 Phosphoglycolate transport inout via proton symport | H+ [extracellular space] + 2-Phosphoglycolate [extracellular space] ⇌ 2-Phosphoglycolate [cytosol] + H+ [cytosol] | several | - | - | -
3  AMP transport inout via proton symport | 3'-AMP [extracellular space] + H+ [extracellular space] ⇌ H+ [cytosol] + 3'-AMP [cytosol] | several | - | - | -
3  CMP transport in via proton symport | 3'-cmp [extracellular space] + H+ [extracellular space] ⇌ H+ [cytosol] + 3'-cmp [cytosol] | several | - | - | -
Guanosine 3  phsophate transport inout via proton symport | 3'-GMP [extracellular space] + H+ [extracellular space] ⇌ H+ [cytosol] + 3'-GMP [cytosol] | several | - | - | -
3  UMP transport in via proton symport | 3'-UMP [extracellular space] + H+ [extracellular space] ⇌ H+ [cytosol] + 3'-UMP [cytosol] | several | - | - | -
Acetoin transport via ABC system | ATP [cytosol] + H2O [cytosol] + R Acetoin [extracellular space] → ADP [cytosol] + H+ [cytosol] + Phosphate [cytosol] + R Acetoin [cytosol] | several | - | - | -
L-arabinose transport via ABC system | ATP [cytosol] + H2O [cytosol] + L-Arabinose [extracellular space] → ADP [cytosol] + L-Arabinose [cytosol] + H+ [cytosol] + Phosphate [cytosol] | several | 3.6.3.17 | WP_088246856.1 and WP_088247442.1 and WP_088247915.1 | -
Butanesulfonate transport via ABC system | ATP [cytosol] + H2O [cytosol] + Butanesulfonate [extracellular space] → ADP [cytosol] + H+ [cytosol] + Phosphate [cytosol] + Butanesulfonate [cytosol] | several | - | - | -
Calcium transport inout via proton antiporter | Calcium [cytosol] + H+ [extracellular space] ⇌ H+ [cytosol] + Calcium [extracellular space] | several | - | - | -
Cadmium transport out via ABC system | ATP [cytosol] + Cadmium [cytosol] + H2O [cytosol] → ADP [cytosol] + H+ [cytosol] + Phosphate [cytosol] + Cadmium [extracellular space] | several | 3.6.3.46 | WP_088249729.1 | -
Oligo-cellulose (6) transport via ABC system | ATP [cytosol] + H2O [cytosol] + Cellulose (n=6 repeating units) [extracellular space] → ADP [cytosol] + H+ [cytosol] + Phosphate [cytosol] + Cellulose (n=6 repeating units) [cytosol] | several | - | - | -
Cobalt (Co+2) transport via diffusion (extracellular to cytoplasm) | Co2+ [cytosol] ⇌ Co2+ [extracellular space] | several | - | WP_088250522.1 | -
Chromate transport out via proton antiport | H+ [extracellular space] + Chromate [cytosol] → H+ [cytosol] + Chromate [extracellular space] | several | - | WP_088248628.1 or WP_088249364.1 | -
Cys Gly transport in via symport | Cys-Gly [extracellular space] + H+ [extracellular space] → Cys-Gly [cytosol] + H+ [cytosol] | several | - | - | -
Cytidine transport in via proton symport | Cytidine [extracellular space] + H+ [extracellular space] → Cytidine [cytosol] + H+ [cytosol] | several | - | WP_088249569.1 | -
Diacetyl transport out via proton antiport | H+ [extracellular space] + Diacetyl [cytosol] → H+ [cytosol] + Diacetyl [extracellular space] | several | - | - | -
D-alanine transport via proton symport | D-Alanine [extracellular space] + H+ [extracellular space] ⇌ D-Alanine [cytosol] + H+ [cytosol] | several | - | WP_088247301.1 or WP_088248654.1 | -
Dextrin transport in via proton symport | H+ [extracellular space] + Dextrin [extracellular space] → H+ [cytosol] + Dextrin [cytosol] | several | - | - | -
D-serine transport via proton symport | H+ [extracellular space] + D-Serine [extracellular space] ⇌ H+ [cytosol] + D-Serine [cytosol] | several | - | WP_088247301.1 | -
Ethanesulfonate transport via ABC system | ATP [cytosol] + H2O [cytosol] + Ethanesulfonate [extracellular space] → ADP [cytosol] + H+ [cytosol] + Phosphate [cytosol] + Ethanesulfonate [cytosol] | several | - | - | -
Folate transport via proton simport | H+ [extracellular space] + Folate [extracellular space] ⇌ H+ [cytosol] + Folate [cytosol] | several | - | - | -
D-fructose transport via PEP:Pyr PTS | Phosphoenolpyruvate [cytosol] + D-Fructose [extracellular space] → D-Fructose 1-phosphate [cytosol] + Pyruvate [cytosol] | several | - | WP_088248500.1 and WP_088248564.1 | -
D-galactose transport via ABC system | ATP [cytosol] + H2O [cytosol] + D-Galactose [extracellular space] → ADP [cytosol] + D-Galactose [cytosol] + H+ [cytosol] + Phosphate [cytosol] | several | 3.6.3.17 | WP_088247789.1 and WP_088247790.1 and WP_088247791.1 | -
D-glucose transport via ABC system | ATP [cytosol] + H2O [cytosol] + D-Glucose [extracellular space] → ADP [cytosol] + D-Glucose [cytosol] + H+ [cytosol] + Phosphate [cytosol] | several | 3.6.3.17 | (WP_088246938.1 and WP_088246939.1 and WP_088247386.1) or (WP_088247789.1 and WP_088247790.1 and WP_088247791.1) | -
D gluconate transport via proton symport | H+ [extracellular space] + D Gluconate [extracellular space] → H+ [cytosol] + D Gluconate [cytosol] | several | - | WP_088247632.1 | -
D-gluconate transport via proton symport, reversible | D-Gluconate [extracellular space] + H+ [extracellular space] ⇌ D-Gluconate [cytosol] + H+ [cytosol] | several | - | WP_088247632.1 | -
D-glucose transport via PEP:Pyr PTS | Phosphoenolpyruvate [cytosol] + D-Glucose [extracellular space] → D-Glucose 6-phosphate [cytosol] + Pyruvate [cytosol] | several | - | WP_088248067.1 and WP_088248068.1 and WP_088248069.1 | -
L-glutamine transport via ABC system | ATP [cytosol] + H2O [cytosol] + L-Glutamine [extracellular space] → ADP [cytosol] + L-Glutamine [cytosol] + H+ [cytosol] + Phosphate [cytosol] | several | 3.6.3.21 | WP_088247307.1 and WP_088247929.1 and WP_088248565.1 | -
L-glutamate transport via ABC system | ATP [cytosol] + H2O [cytosol] + L-Glutamate [extracellular space] → ADP [cytosol] + L-Glutamate [cytosol] + H+ [cytosol] + Phosphate [cytosol] | several | 3.6.3.21 | WP_088247673.1 and WP_088248565.1 | -
Glucan transport via ATP transporter | ATP [cytosol] + H2O [cytosol] + Beta-1,3/1,4-glucan (Barley, n=6, Glc beta1->3,4 Glc) [extracellular space] → ADP [cytosol] + H+ [cytosol] + Phosphate [cytosol] + Beta-1,3/1,4-glucan (Barley, n=6, Glc beta1->3,4 Glc) [cytosol] | several | - | - | -
Glucan transport via ATP transporter | ATP [cytosol] + H2O [cytosol] + Beta-1,3/1,4-glucan (Barley, n=4, Glc beta1->3,4 Glc) [extracellular space] → ADP [cytosol] + H+ [cytosol] + Phosphate [cytosol] + Beta-1,3/1,4-glucan (Barley, n=4, Glc beta1->3,4 Glc) [cytosol] | several | - | - | -
Glycine betaine transport via proton symport, reversible | Glycine betaine [extracellular space] + H+ [extracellular space] ⇌ Glycine betaine [cytosol] + H+ [cytosol] | several | - | WP_088247267.1 | -
Sn-Glycerol 3-phosphate transport via ABC system | ATP [cytosol] + H2O [cytosol] + Glycerol 3-phosphate [extracellular space] → ADP [cytosol] + Glycerol 3-phosphate [cytosol] + H+ [cytosol] + Phosphate [cytosol] | several | 3.6.3.20 | WP_088248661.1 and WP_088248662.1 and WP_088248804.1 | -
Glycerol transport via uniport (facilitated diffusion) | Glycerol [extracellular space] → Glycerol [cytosol] | several | - | WP_088248100.1 | -
Hexadecanoate transport via proton symport | H+ [periplasm] + Hexadecanoate (n-C16:0) [periplasm] → H+ [cytosol] + Hexadecanoate (n-C16:0) [cytosol] | several | - | WP_088250388.1 | -
Hexanesulfonate transport via ABC system | ATP [cytosol] + H2O [cytosol] + Hexanesulfonate [extracellular space] → ADP [cytosol] + H+ [cytosol] + Phosphate [cytosol] + Hexanesulfonate [cytosol] | several | - | - | -
Mercury transport | Hg2+ [extracellular space] ⇌ Hg2+ [cytosol] | several | - | - | -
Indoleacetaldehyde transport  extracellular | Indole 3 acetaldehyde [cytosol] ⇌ Indole 3 acetaldehyde [extracellular space] | several | - | - | -
Isethionate transport via ABC system | ATP [cytosol] + H2O [cytosol] + Isethionate [extracellular space] → ADP [cytosol] + H+ [cytosol] + Phosphate [cytosol] + Isethionate [cytosol] | several | - | - | -
Lactose transport via PEP:Pyr PTS | Phosphoenolpyruvate [cytosol] + Lactose [extracellular space] → Pyruvate [cytosol] + Lactose-6-phosphate [cytosol] | several | - | - | -
Laminoribiose transport via ABC-transporter | ATP [cytosol] + H2O [cytosol] + Laminaribiose [extracellular space] → ADP [cytosol] + H+ [cytosol] + Phosphate [cytosol] + Laminaribiose [cytosol] | several | - | WP_088247789.1 and WP_088247790.1 and WP_088247791.1 | -
Maltose transport via ABC system | ATP [cytosol] + H2O [cytosol] + Maltose [extracellular space] → ADP [cytosol] + H+ [cytosol] + Maltose [cytosol] + Phosphate [cytosol] | several | 3.6.3.19 | (WP_088246938.1 and WP_088246939.1 and WP_088247386.1) or (WP_088247789.1 and WP_088247790.1 and WP_088247791.1) | -
MALTHPabc | ATP [cytosol] + H2O [cytosol] + Maltoheptaose [extracellular space] → ADP [cytosol] + H+ [cytosol] + Maltoheptaose [cytosol] + Phosphate [cytosol] | several | - | WP_088246938.1 and WP_088246939.1 and WP_088247386.1 | -
Malate transport via diffusion (periplasm to cytosol) | H+ [periplasm] + L-Malate [periplasm] ⇌ H+ [cytosol] + L-Malate [cytosol] | several | - | - | -
Maltotriose transport via ABC system | ATP [cytosol] + H2O [cytosol] + Maltotriose [extracellular space] → ADP [cytosol] + H+ [cytosol] + Maltotriose [cytosol] + Phosphate [cytosol] | several | 3.6.3 | WP_088247789.1 and WP_088247790.1 and WP_088247791.1 | -
Melibiose transport via ABC system (import) | ATP [cytosol] + H2O [cytosol] + Melibiose [extracellular space] → ADP [cytosol] + H+ [cytosol] + Melibiose [cytosol] + Phosphate [cytosol] | several | - | WP_088247789.1 and WP_088247790.1 and WP_088247791.1 | -
L-methionine transport via ABC system | ATP [cytosol] + H2O [cytosol] + L-Methionine [extracellular space] → ADP [cytosol] + H+ [cytosol] + L-Methionine [cytosol] + Phosphate [cytosol] | several | - | WP_088249338.1 and WP_088249339.1 and WP_088249340.1 | -
Magnesium transport via ABC system | ATP [cytosol] + H2O [cytosol] + Magnesium [extracellular space] → ADP [cytosol] + H+ [cytosol] + Magnesium [cytosol] + Phosphate [cytosol] | several | 3.6.3.2 | WP_088250200.1 | -
Magnesium transport in/out via permease (no H+) | Magnesium [extracellular space] → Magnesium [cytosol] | several | - | WP_088250522.1 | -
Manganese transport in via proton symport | H+ [extracellular space] + Mn2+ [extracellular space] → H+ [cytosol] + Mn2+ [cytosol] | several | - | WP_088250243.1 | -
Nickel transport via ABC system | ATP [cytosol] + H2O [cytosol] + Nickel [extracellular space] → ADP [cytosol] + H+ [cytosol] + Nickel [cytosol] + Phosphate [cytosol] | several | 3.6.3.24 | - | -
O-antigen unit (O5) translocase | H+ [periplasm] + Undecaprenyl diphosphate galactose-rhamnose-mannose-abequose-acetyl [cytosol] → H+ [cytosol] + Undecaprenyl diphosphate galactose-rhamnose-mannose-abequose-acetyl [periplasm] | several | - | - | -
O-antigen unit (O5) translocase | Undecaprenyl diphosphate galactose-rhamnose-mannose-abequose-acetyl [periplasm] → Undecaprenyl diphosphate galactose-rhamnose-mannose-abequose-acetyl [extracellular space] | several | - | - | -
Octadecenoate transport via proton symport | H+ [periplasm] + Octadecenoate (n-C18:1) [periplasm] → H+ [cytosol] + Octadecenoate (n-C18:1) [cytosol] | several | - | - | -
PACt2r | H+ [extracellular space] + Phenylacetic acid [extracellular space] ⇌ H+ [cytosol] + Phenylacetic acid [cytosol] | several | - | - | -
Phosphate transport via ABC system | ATP [cytosol] + H2O [cytosol] + Phosphate [extracellular space] → ADP [cytosol] + H+ [cytosol] + 2 Phosphate [cytosol] | several | 3.6.3.27 | WP_088249445.1 | -
Putrescine transport via ABC system | ATP [cytosol] + H2O [cytosol] + Putrescine [extracellular space] → ADP [cytosol] + H+ [cytosol] + Phosphate [cytosol] + Putrescine [cytosol] | several | 3.6.3.31 | WP_088247574.1 and WP_088247575.1 and WP_088247576.1 and WP_088247577.1 | -
D-ribose transport via ABC system | ATP [cytosol] + H2O [cytosol] + D-Ribose [extracellular space] → ADP [cytosol] + H+ [cytosol] + Phosphate [cytosol] + D-Ribose [cytosol] | several | 3.6.3.17 | WP_088246938.1 and WP_088246939.1 and WP_088247386.1 | -
Sulfate transport in via proton symport | H+ [extracellular space] + Sulfate [extracellular space] → H+ [cytosol] + Sulfate [cytosol] | several | - | WP_088246858.1 or WP_088248464.1 | -
Spermidine transport via ABC system | ATP [cytosol] + H2O [cytosol] + Spermidine [extracellular space] → ADP [cytosol] + H+ [cytosol] + Phosphate [cytosol] + Spermidine [cytosol] | several | 3.6.3.31 | WP_088247574.1 and WP_088247575.1 and WP_088247576.1 and WP_088247577.1 | -
Sulfur diffusion | Sulfur [extracellular space] ⇌ Sulfur [cytosol] | several | - | none (spontaneous) | -
Sulfoacetate transport via ABC system | ATP [cytosol] + H2O [cytosol] + Sulfoacetate [extracellular space] → ADP [cytosol] + H+ [cytosol] + Phosphate [cytosol] + Sulfoacetate [cytosol] | several | - | - | -
Thymidine transport in via proton symport | H+ [extracellular space] + Thymidine [extracellular space] → H+ [cytosol] + Thymidine [cytosol] | several | - | WP_088249569.1 | -
Trehalose  transport via ABC system | ATP [cytosol] + H2O [cytosol] + Trehalose [extracellular space] → ADP [cytosol] + H+ [cytosol] + Phosphate [cytosol] + Trehalose [cytosol] | several | - | WP_088246938.1 and WP_088246939.1 and WP_088247386.1 | -
Uracil transport in via proton symport | H+ [extracellular space] + Uracil [extracellular space] → H+ [cytosol] + Uracil [cytosol] | several | - | WP_088249768.1 | -
Xylotriose ABC transport | ATP [cytosol] + H2O [cytosol] + Xylotriose [extracellular space] → ADP [cytosol] + H+ [cytosol] + Phosphate [cytosol] + Xylotriose [cytosol] | several | - | - | -
D-xylose transport via ABC system | ATP [cytosol] + H2O [cytosol] + D-Xylose [extracellular space] → ADP [cytosol] + H+ [cytosol] + Phosphate [cytosol] + D-Xylose [cytosol] | several | - | WP_088246938.1 and WP_088246939.1 and WP_088247386.1 | -
Xylobiose ABC transport | ATP [cytosol] + H2O [cytosol] + Xylobiose [extracellular space] → ADP [cytosol] + H+ [cytosol] + Phosphate [cytosol] + Xylobiose [cytosol] | several | - | - | -
Copper transport via ABC system | ATP [cytosol] + H2O [cytosol] + Cu2+ [extracellular space] → ADP [cytosol] + Cu2+ [cytosol] + H+ [cytosol] + Phosphate [cytosol] | several | 3.6.3.4 | - | -
Copper export via ATPase | ATP [cytosol] + Cu2+ [cytosol] + H2O [cytosol] → ADP [cytosol] + H+ [cytosol] + Phosphate [cytosol] + Cu2+ [extracellular space] | several | 3.6.3.4 | WP_088248832.1 or WP_088248834.1 or WP_088250287.1 | -
Potassium ABC transporter | ATP [cytosol] + H2O [cytosol] + Potassium [extracellular space] → ADP [cytosol] + H+ [cytosol] + Potassium [cytosol] + Phosphate [cytosol] | several | 3.6.3.12 | WP_088248040.1 and WP_088248041.1 and WP_088248141.1 | -
NAKtr | Potassium [cytosol] + Sodium [extracellular space] → Sodium [cytosol] + Potassium [extracellular space] | several | - | WP_088247734.1 | -
Potassium transport via uniport (facilitated diffusion) | Potassium [extracellular space] → Potassium [cytosol] | several | - | WP_088247354.1 | -

Subsystem: Transport